# Redox homeostasis > tocopherol biosynthesis > tocopherol cyclase (VTE1/TC)

Organism: Zea mays
Source: MapMan bin assignment (MapMan store resource 537)

Genes assigned to this bin (1):
- LOC541877 (sucrose export defective 1)

Identifier: 10.6.5
Parent bin: Redox homeostasis > tocopherol biosynthesis
